Protein homeostasis > protein quality control
Manihot esculenta, MapMan bin assignment (MapMan store resource 540)

Identifier: 19.1
Parent bin: Protein homeostasis
Child terms with annotated genes: Protein homeostasis > protein quality control > ER Quality Control (ERQC) machinery (24); Protein homeostasis > protein quality control > ribosome-associated chaperone activities (11); Protein homeostasis > protein quality control > mitochondrial Hsp70 chaperone system (6); Protein homeostasis > protein quality control > plastidial Hsp70 chaperone system (10); Protein homeostasis > protein quality control > cytosolic  Hsp70 chaperone system (31); Protein homeostasis > protein quality control > Hsp90 chaperone system (18); Protein homeostasis > protein quality control > Hsp60 chaperone system (15); Protein homeostasis > protein quality control > smallHsp holdase chaperone activities (39)

Protein homeostasis > protein quality control > ER Quality Control (ERQC) machinery (24):
LOC110626210, LOC110622856, LOC110602123, LOC110618139, LOC110614343, LOC110610426, LOC110601605, LOC110622577, LOC110629103, LOC110621144, LOC110621235, LOC110626833, LOC110603093, LOC110611981, LOC110614116, LOC110631396, LOC110604084, LOC110613113, LOC110611667, LOC110617417, LOC110624744, LOC110605198, LOC110620085, LOC110619942

Protein homeostasis > protein quality control > ribosome-associated chaperone activities (11):
- LOC110601713 (dnaJ homolog subfamily C member 2)
- LOC110613685 (nascent polypeptide-associated complex subunit alpha-like protein 1)
- LOC110615173 (nascent polypeptide-associated complex subunit alpha-like protein 2)
- LOC110617280 (DNAJ protein JJJ1 homolog)
- LOC110621790 (nascent polypeptide-associated complex subunit beta)
- LOC110621887 (nascent polypeptide-associated complex subunit beta)
- LOC110622753 (nascent polypeptide-associated complex subunit beta)
- LOC110622754 (basic transcription factor 3)
- LOC110623517 (basic transcription factor 3)
- LOC110627156 (nascent polypeptide-associated complex subunit alpha-like protein 1)
- LOC110627888 (nascent polypeptide-associated complex subunit alpha-like protein 2)

Protein homeostasis > protein quality control > mitochondrial Hsp70 chaperone system (6):
- LOC110606557 (chaperone protein dnaJ 1, mitochondrial)
- LOC110612355 (grpE protein homolog 2, mitochondrial)
- LOC110619268 (heat shock 70 kDa protein, mitochondrial)
- LOC110624838 (heat shock 70 kDa protein, mitochondrial)
- LOC110625337 (chaperone protein dnaJ GFA2, mitochondrial)
- manes.07g003100

Protein homeostasis > protein quality control > plastidial Hsp70 chaperone system (10):
LOC110626609, LOC110624431, LOC110599731, LOC110617438, LOC110599990, LOC110623369, LOC110620350, LOC110606665, LOC110607050, LOC110619367

Protein homeostasis > protein quality control > cytosolic  Hsp70 chaperone system (31):
- LOC110600127 (BAG family molecular chaperone regulator 1)
- LOC110600777 (heat shock 70 kDa protein 8)
- LOC110602863 (dnaJ homolog subfamily B member 13)
- LOC110603463 (dnaJ homolog subfamily B member 4)
- LOC110605634 (BAG family molecular chaperone regulator 3)
- LOC110606679 (chaperone protein dnaJ 10)
- LOC110606751 (BAG family molecular chaperone regulator 4)
- LOC110607044 (BAG family molecular chaperone regulator 1)
- LOC110608909 (dnaJ homolog subfamily B member 4)
- LOC110609225 (chaperone protein dnaJ 10)
- LOC110614088 (dnaJ protein homolog)
- LOC110614414 (dnaJ homolog subfamily B member 4)
- LOC110615297 (chaperone protein dnaJ 10)
- LOC110615921 (dnaJ protein homolog 2)
- LOC110617988 (BAG family molecular chaperone regulator 2)
- LOC110618131 (dnaJ homolog subfamily B member 1)
- LOC110619453 (heat shock cognate 70 kDa protein 2)
- LOC110619469 (heat shock cognate 70 kDa protein 2)
- LOC110619863 (BAG family molecular chaperone regulator 1)
- LOC110622757 (dnaJ homolog subfamily B member 1)
- LOC110624669 (heat shock cognate 70 kDa protein 2)
- LOC110624683 (heat shock cognate 70 kDa protein 2)
- LOC110624788 (dnaJ protein homolog)
- LOC110625873 (heat shock cognate 70 kDa protein)
- LOC110626592 (heat shock 70 kDa protein 5)
- LOC110627121 (dnaJ protein homolog)
- LOC110630360 (dnaJ homolog subfamily B member 13)
- LOC110631153 (heat shock 70 kDa protein)
- manes.02g171300
- manes.09g094200
- manes.s051600

Protein homeostasis > protein quality control > Hsp90 chaperone system (18):
LOC110599687, LOC110600163, LOC110603605, LOC110606496, LOC110606577, LOC110606795, LOC110609128, LOC110613876, LOC110614453, LOC110615192, LOC110617327, LOC110617718, LOC110617770, LOC110622172, LOC110624187, LOC110625628, LOC110628482, LOC110628732

Protein homeostasis > protein quality control > Hsp60 chaperone system (15):
- LOC110630906 (chaperonin 60 subunit beta 4, chloroplastic)
- LOC110614436 (10 kDa chaperonin 1, chloroplastic)
- LOC110601271 (10 kDa chaperonin, mitochondrial)
- LOC110602462 (chaperonin CPN60-2, mitochondrial)
- LOC110625524 (chaperonin CPN60-like 2, mitochondrial)
- LOC110629589 (10 kDa chaperonin, mitochondrial)
- LOC110601812 (ruBisCO large subunit-binding protein subunit beta, chloroplastic)
- LOC110626489 (ruBisCO large subunit-binding protein subunit alpha)
- LOC110612158 (chaperonin CPN60-2, mitochondrial)
- LOC110602851 (20 kDa chaperonin, chloroplastic)
- LOC110610410 (20 kDa chaperonin, chloroplastic)
- LOC110604692 (10 kDa chaperonin, mitochondrial)
- LOC110611762 (chaperonin 60 subunit beta 2, chloroplastic)
- LOC110612322 (chaperonin 60 subunit alpha 2, chloroplastic)
- LOC110603265 (10 kDa chaperonin, mitochondrial)

Protein homeostasis > protein quality control > smallHsp holdase chaperone activities (39):
- LOC110601288 (22.0 kDa class IV heat shock protein)
- LOC110601458 (21.7 kDa class VI heat shock protein)
- LOC110603158 (18.1 kDa class I heat shock protein)
- LOC110603775 (17.3 kDa class II heat shock protein)
- LOC110604693 (15.4 kDa class V heat shock protein)
- LOC110605018 (17.3 kDa class I heat shock protein)
- LOC110607327 (17.3 kDa class I heat shock protein)
- LOC110608658 (17.3 kDa class I heat shock protein)
- LOC110608662 (18.5 kDa class I heat shock protein)
- LOC110610677 (21.7 kDa class VI heat shock protein)
- LOC110610773 (17.1 kDa class II heat shock protein)
- LOC110613257 (17.4 kDa class I heat shock protein)
- LOC110613482 (17.4 kDa class I heat shock protein)
- LOC110613515 (26.5 kDa heat shock protein, mitochondrial)
- LOC110616446 (23.6 kDa heat shock protein, mitochondrial)
- LOC110618796 (22.0 kDa class IV heat shock protein)
- LOC110619449 (18.2 kDa class I heat shock protein)
- LOC110620193 (small heat shock protein, chloroplastic)
- LOC110621929 (15.7 kDa heat shock protein, peroxisomal)
- LOC110622990 (17.3 kDa class I heat shock protein)
- LOC110624489 (17.3 kDa class I heat shock protein)
- LOC110624613 (22.0 kDa class IV heat shock protein)
- LOC110625070 (18.1 kDa class I heat shock protein)
- LOC110625072 (17.3 kDa class I heat shock protein)
- LOC110625164 (18.1 kDa class I heat shock protein)
- LOC110625241 (22.0 kDa class IV heat shock protein)
- LOC110626448 (17.4 kDa class III heat shock protein)
- LOC110630943 (18.1 kDa class I heat shock protein)
- LOC110631094 (17.3 kDa class I heat shock protein)
- LOC110631209 (17.5 kDa class I heat shock protein)
- LOC110631253 (17.3 kDa class I heat shock protein)
- LOC110631276 (23.6 kDa heat shock protein, mitochondrial)
- LOC110631313 (17.3 kDa class I heat shock protein)
- LOC122723830 (17.3 kDa class I heat shock protein-like)
- manes.08g082800
- manes.14g148600
- manes.14g148700
- manes.14g149800
- manes.s053400
